pyruvate fermentation to propanoate I in Chlorella ohadii
Subsystem of Chlorella Ohadii GEM (fayazsoleymani/c_ohadii_GEM), a genome-scale metabolic model of Chlorella ohadii. It holds 4 reactions and 7 genes.
The model file names no subsystems; reactions are grouped by the subsystem or pathway that their identifiers have in BiGG, VMH, KEGG or MetaCyc, so a group may be only a fragment of its pathway.

1. methylmalonyl-CoA mutase, EC 5.4.99.2
   succinyl-CoA → (R)-methylmalonyl-CoA  (mitochondrion)
   Genes: KAI7837599.1
   KEGG R00833

2. methylmalonyl-CoA epimerase;DL-methylmalonyl-CoA racemase;methylmalonyl CoA epimerase, EC 5.1.99.1
   (R)-methylmalonyl-CoA [mitochondrion] + 1.4296e-05 prot_KAI7844455.1 [0] → (S)-methylmalonyl-CoA [mitochondrion]
   Genes: KAI7838542.1
   KEGG R02765

3. fumarase;fumarase B;fumarate hydratase;fumarase C;fumarase A, EC 4.2.1.2
   H2O + fumarate → (S)-malate  (mitochondrion)
   Genes: KAI7836418.1
   KEGG R01082

4. malate dehydrogenase;malate dehydrogenase (NAD-linked);malate dehydrogenase (NAD), EC 1.1.1.37
   (S)-malate [mitochondrion] + NAD+ [mitochondrion] → pmet_MALATE-DEH-RXN [0]
   Genes: (KAI7836254.1 and KAI7845353.1) or KAI7836927.1 or KAI7845195.1
   KEGG R00342